Pathway: Inositol phosphate metabolism - Photorhabdus akhurstii
KEGG pathway pakh00562
Organism: Photorhabdus akhurstii (Prokaryotes > Bacteria > Enterobacteria > Photorhabdus)
The steps and any description are KEGG's general ones. This genome's genes are matched to them by orthology.
Class: Metabolism > Carbohydrate metabolism

Reactions
  1D-myo-Inositol 3-phosphate => myo-Inositol. 1D-myo-Inositol 3-phosphate + H2O <=> myo-Inositol + Orthophosphate (R01187, EC 3.1.3.25). Catalysed by myo-inositol-1(or 4)-monophosphatase: B0X70_16935.
  Inositol 1-phosphate => myo-Inositol. Inositol 1-phosphate + H2O <=> myo-Inositol + Orthophosphate (R01185, EC 3.1.3.25). Catalysed by myo-inositol-1(or 4)-monophosphatase: B0X70_16935.
  myo-Inositol <=> 2,4,6/3,5-Pentahydroxycyclohexanone. myo-Inositol + NAD+ <=> 2,4,6/3,5-Pentahydroxycyclohexanone + NADH + H+ (R01183, EC 1.1.1.18). Catalysed by myo-inositol 2-dehydrogenase / D-chiro-inositol 1-dehydrogenase: B0X70_09405.
  2,4,6/3,5-Pentahydroxycyclohexanone <=> 3D-3,5/4-Trihydroxycyclohexane-1,2-dione. 2,4,6/3,5-Pentahydroxycyclohexanone <=> 3D-3,5/4-Trihydroxycyclohexane-1,2-dione + H2O (R02782, EC 4.2.1.44). Catalysed by inosose dehydratase: B0X70_09385.
  3D-3,5/4-Trihydroxycyclohexane-1,2-dione => 5-Deoxy-D-glucuronate. 3D-3,5/4-Trihydroxycyclohexane-1,2-dione + H2O <=> 5-Deoxy-D-glucuronate (R08603, EC 3.7.1.22). Catalysed by 3D-(3,5/4)-trihydroxycyclohexane-1,2-dione acylhydrolase (decyclizing): B0X70_09410.
  5-Deoxy-D-glucuronate <=> 2-Deoxy-5-keto-D-gluconic acid (R08503, EC 5.3.1.30). Catalysed by 5-deoxy-glucuronate isomerase: B0X70_09380.
  2-Deoxy-5-keto-D-gluconic acid => 2-Deoxy-5-keto-D-gluconic acid 6-phosphate. 2-Deoxy-5-keto-D-gluconic acid + ATP <=> 2-Deoxy-5-keto-D-gluconic acid 6-phosphate + ADP (R05661, EC 2.7.1.92). Catalysed by 5-dehydro-2-deoxygluconokinase: B0X70_09390.
  3-Oxopropanoate => Acetyl-CoA. 3-Oxopropanoate + CoA + NAD+ <=> Acetyl-CoA + CO2 + NADH + H+ (R00705, EC 1.2.1.18, 1.2.1.27). Catalysed by malonate-semialdehyde dehydrogenase (acetylating) / methylmalonate-semialdehyde dehydrogenase: B0X70_09415.
  3-Oxopropanoate => Acetyl-CoA. 3-Oxopropanoate + CoA + NADP+ <=> Acetyl-CoA + CO2 + NADPH + H+ (R00706, EC 1.2.1.18). Catalysed by malonate-semialdehyde dehydrogenase (acetylating) / methylmalonate-semialdehyde dehydrogenase: B0X70_09415.
  Glycerone phosphate => D-Glyceraldehyde 3-phosphate. D-Glyceraldehyde 3-phosphate <=> Glycerone phosphate (R01015, EC 5.3.1.1). Catalysed by triosephosphate isomerase (TIM): B0X70_24205.
  myo-Inositol 4-phosphate => myo-Inositol. myo-Inositol 4-phosphate + H2O <=> myo-Inositol + Orthophosphate (R01186, EC 3.1.3.25). Catalysed by myo-inositol-1(or 4)-monophosphatase: B0X70_16935.
  1D-chiro-Inositol <=> 1-Keto-D-chiro-inositol. 1D-chiro-Inositol + NAD+ <=> 1-Keto-D-chiro-inositol + NADH + H+ (R09951, EC 1.1.1.369). Catalysed by myo-inositol 2-dehydrogenase / D-chiro-inositol 1-dehydrogenase: B0X70_09405.
